Organism: Populus trichocarpa
Source: PlantRegMap (part 2 of 8)
Method: promoter scan with the factor's binding motif, no further support

Genes with the motif in their promoter, continued:
Potri.014G025400, Potri.015G132700, Potri.004G123400, Potri.012G118600, Potri.014G027100, Potri.003G045400, Potri.009G025000, Potri.009G128300, Potri.006G080800, Potri.003G133700, Potri.010G114000, Potri.008G070600, Potri.T068900, Potri.007G090300, Potri.001G372700, Potri.001G002600, Potri.T157900, Potri.009G116900, Potri.016G029600, Potri.006G021100, Potri.001G461900, Potri.006G195300, Potri.005G190600, Potri.016G073500, Potri.011G134600,
Potri.001G010400, Potri.005G196200, Potri.008G098700, Potri.004G028000, Potri.009G168200, Potri.008G056100, Potri.005G010600, Potri.001G348600, Potri.005G182500, Potri.015G013700, Potri.008G135100, Potri.001G232700, Potri.007G003100, Potri.011G011300, Potri.018G058500, Potri.007G095700, Potri.017G008000, Potri.009G159400, Potri.004G191300, Potri.002G067500, Potri.003G014200, Potri.014G108700, Potri.003G180200, Potri.T082600, Potri.013G025800,
Potri.011G059900, Potri.001G161600, Potri.003G100600, Potri.008G103100, Potri.014G139500, Potri.T124200, Potri.011G024500, Potri.002G042200, Potri.014G113800, Potri.013G050300, Potri.016G098100, Potri.002G074700, Potri.013G123600, Potri.001G405100, Potri.010G001300, Potri.018G133500, Potri.009G009600, Potri.001G272500, Potri.001G358100, Potri.002G032900, Potri.008G001800, Potri.004G114500, Potri.002G088100, Potri.013G150700, Potri.006G065000,
Potri.003G126200, Potri.004G235500, Potri.015G116700, Potri.008G122300, Potri.014G025300, Potri.004G142600, Potri.010G158000, Potri.T142800, Potri.008G222700, Potri.005G186700, Potri.001G355100, Potri.004G190500, Potri.007G093500, Potri.014G090800, Potri.006G049000, Potri.015G091800, Potri.013G080500, Potri.014G196600, Potri.T105400, Potri.011G085700, Potri.013G087300, Potri.009G126000, Potri.013G001900, Potri.010G085900, Potri.018G118300,
Potri.018G031400, Potri.006G059700, Potri.002G131800, Potri.004G055500, Potri.001G401400, Potri.007G047900, Potri.001G198400, Potri.019G092200, Potri.010G182800, Potri.001G113200, Potri.001G264000, Potri.015G092800, Potri.018G115900, Potri.018G105200, Potri.012G135300, Potri.009G022000, Potri.006G178600, Potri.003G151700, Potri.001G041500, Potri.006G152100, Potri.003G165500, Potri.017G092000, Potri.007G006800, Potri.002G093300, Potri.007G078500,
Potri.009G142300, Potri.001G435600, Potri.015G003300, Potri.008G164800, Potri.019G070800, Potri.004G202200, Potri.001G246100, Potri.001G250400, Potri.006G258100, Potri.002G120000, Potri.006G137300, Potri.019G038900, Potri.006G165800, Potri.019G093100, Potri.004G055300, Potri.010G033100, Potri.006G196300, Potri.009G103400, Potri.009G018500, Potri.018G149900, Potri.013G056800, Potri.001G016900, Potri.T080800, Potri.014G147100, Potri.010G225700,
Potri.006G232300, Potri.008G191400, Potri.001G236000, Potri.003G059700, Potri.007G079000, Potri.001G314100, Potri.016G087100, Potri.005G251600, Potri.001G115600, Potri.009G125300, Potri.017G104000, Potri.008G107100, Potri.001G125800, Potri.T079600, Potri.012G050800, Potri.010G064300, Potri.002G158700, Potri.009G061000, Potri.009G117200, Potri.010G014600, Potri.017G098400, Potri.015G037400, Potri.002G064800, Potri.018G140300, Potri.014G004900,
Potri.001G208200, Potri.017G109700, Potri.013G083500, Potri.001G128000, Potri.003G163700, Potri.019G122700, Potri.008G011500, Potri.003G058500, Potri.014G177300, Potri.009G090600, Potri.004G136700, Potri.017G154200, Potri.016G109600, Potri.008G081800, Potri.001G285200, Potri.006G186100, Potri.T082400, Potri.006G227200, Potri.006G200500, Potri.003G082500, Potri.001G242200, Potri.001G172100, Potri.002G054100, Potri.004G072200, Potri.010G095900,
Potri.005G055900, Potri.001G455300, Potri.018G118400, Potri.001G047900, Potri.015G066100, Potri.006G245800, Potri.002G066000, Potri.001G270500, Potri.T051700, Potri.008G040100, Potri.T015800, Potri.010G253500, Potri.006G125200, Potri.005G004500, Potri.001G286400, Potri.019G021700, Potri.012G005000, Potri.012G075400, Potri.004G003000, Potri.014G078100, Potri.011G105500, Potri.007G050900, Potri.002G097600, Potri.004G186600, Potri.005G222800,
Potri.005G257100, Potri.001G432100, Potri.006G125500, Potri.005G118200, Potri.003G085000, Potri.001G271800, Potri.001G031800, Potri.004G149800, Potri.019G114100, Potri.017G143100, Potri.003G020700, Potri.001G460600, Potri.018G037800, Potri.008G192000, Potri.005G194700, Potri.006G080600, Potri.014G141700, Potri.016G110900, Potri.006G067700, Potri.001G462000, Potri.004G225100, Potri.009G009500, Potri.008G116800, Potri.019G101500, Potri.012G021400,
Potri.001G472300, Potri.008G221400, Potri.005G214000, Potri.003G099800, Potri.005G124000, Potri.006G109200, Potri.007G138200, Potri.017G088700, Potri.014G042500, Potri.001G372100, Potri.011G037400, Potri.T068600, Potri.011G096000, Potri.001G234700, Potri.009G103500, Potri.010G218300, Potri.006G161100, Potri.005G087500, Potri.006G129100, Potri.004G149600, Potri.012G116900, Potri.011G168800, Potri.006G032000, Potri.008G044400, Potri.011G021700,
Potri.004G153900, Potri.001G217600, Potri.008G145500, Potri.001G045800, Potri.014G041700, Potri.013G088900, Potri.008G125300, Potri.005G178700, Potri.T159500, Potri.011G049600, Potri.019G027000, Potri.007G046500, Potri.006G163600, Potri.010G212000, Potri.018G054500, Potri.009G027100, Potri.003G217500, Potri.001G369300, Potri.016G063500, Potri.001G419900, Potri.004G092500, Potri.013G016800, Potri.005G007100, Potri.018G126000, Potri.001G079100,
Potri.001G293300, Potri.002G222600, Potri.002G068000, Potri.007G098900, Potri.012G115500, Potri.005G005800, Potri.T031200, Potri.017G054000, Potri.016G085000, Potri.001G280700, Potri.013G064400, Potri.005G024100, Potri.011G052000, Potri.012G039600, Potri.002G089200, Potri.015G110800, Potri.002G165400, Potri.T025700, Potri.005G004000, Potri.011G005400, Potri.008G112700, Potri.003G061700, Potri.017G096500, Potri.014G099400, Potri.008G182300,
Potri.019G049100, Potri.019G098500, Potri.001G006300, Potri.014G073400, Potri.006G241500, Potri.002G237100, Potri.002G223600, Potri.012G020700, Potri.011G057200, Potri.014G001800, Potri.013G000200, Potri.001G307600, Potri.017G013600, Potri.013G091100, Potri.001G261600, Potri.001G066200, Potri.015G051300, Potri.006G046900, Potri.016G048500, Potri.018G056600, Potri.004G038200, Potri.003G020200, Potri.011G087100, Potri.001G457900, Potri.010G227400,
Potri.016G009400, Potri.016G074800, Potri.003G077700, Potri.002G113700, Potri.T053100, Potri.010G114700, Potri.018G025300, Potri.008G107200, Potri.003G024500, Potri.001G108900, Potri.010G193600, Potri.012G136900, Potri.012G065000, Potri.012G007600, Potri.014G060100, Potri.006G036700, Potri.006G004200, Potri.004G154000, Potri.006G031800, Potri.015G040100, Potri.004G009000, Potri.009G029700, Potri.016G068800, Potri.015G121900, Potri.008G103000,
Potri.012G052700, Potri.001G047400, Potri.002G143400, Potri.008G136100, Potri.012G062700, Potri.014G132900, Potri.019G126200, Potri.009G143200, Potri.009G156600, Potri.013G091000, Potri.003G136200, Potri.009G084700, Potri.011G141500, Potri.011G108700, Potri.011G033800, Potri.008G000600, Potri.010G227900, Potri.013G013200, Potri.006G069900, Potri.T149000, Potri.015G126100, Potri.007G040000, Potri.018G051800, Potri.009G042300, Potri.015G033500,
Potri.001G128400, Potri.T162700, Potri.014G012100, Potri.T135200, Potri.007G092100, Potri.001G345100, Potri.004G097900, Potri.T120700, Potri.018G006200, Potri.004G187400, Potri.018G021600, Potri.019G105300, Potri.T048400, Potri.007G017400, Potri.006G035000, Potri.013G044200, Potri.007G114500, Potri.015G098000, Potri.008G081200, Potri.017G139500, Potri.005G120700, Potri.008G195100, Potri.010G202400, Potri.016G000400, Potri.002G218800,
Potri.006G056500, Potri.009G033500, Potri.005G243300, Potri.017G151200, Potri.010G205600, Potri.005G097800, Potri.002G142300, Potri.001G353800, Potri.001G421300, Potri.014G083200, Potri.017G062200, Potri.018G020100, Potri.005G054900, Potri.015G141800, Potri.017G078800, Potri.009G113300, Potri.015G052900, Potri.008G080300, Potri.011G025200, Potri.003G150200, Potri.012G117500, Potri.T044300, Potri.003G111900, Potri.010G068800, Potri.001G036100,
Potri.001G263600, Potri.010G073200, Potri.017G143700, Potri.005G220400, Potri.011G083100, Potri.014G109300, Potri.013G003900, Potri.005G181600, Potri.002G090700, Potri.014G078800, Potri.007G008900, Potri.008G046000, Potri.013G074500, Potri.018G077600, Potri.003G113900, Potri.002G085000, Potri.001G080200, Potri.008G085900, Potri.016G140400, Potri.014G162000, Potri.004G137400, Potri.018G029400, Potri.012G008400, Potri.001G409800, Potri.003G057800,
Potri.004G067400, Potri.001G030300, Potri.007G039000, Potri.004G006000, Potri.014G164100, Potri.T145200, Potri.010G166100, Potri.001G029900, Potri.018G047800, Potri.006G143400, Potri.T153000, Potri.011G087400, Potri.019G131600, Potri.006G072900, Potri.005G090800, Potri.015G001900, Potri.017G000900, Potri.019G069900, Potri.008G080800, Potri.013G046500, Potri.018G065700, Potri.014G055300, Potri.006G273300, Potri.005G108700, Potri.015G140100,
Potri.009G117300, Potri.011G164400, Potri.010G088500, Potri.010G162900, Potri.007G108100, Potri.005G036700, Potri.008G189900, Potri.014G007300, Potri.009G029300, Potri.015G058900, Potri.010G112100, Potri.004G065100, Potri.018G106300, Potri.005G004700, Potri.001G322900, Potri.002G004600, Potri.014G138500, Potri.001G189900, Potri.001G365800, Potri.005G041100, Potri.010G043800, Potri.005G208300, Potri.008G118000, Potri.007G142300, Potri.001G385600,
Potri.008G106300, Potri.018G097900, Potri.T126700, Potri.015G072000, Potri.003G114100, Potri.014G195000, Potri.008G088300, Potri.003G044200, Potri.004G129000, Potri.006G021300, Potri.016G111800, Potri.017G071800, Potri.011G111500, Potri.014G061700, Potri.003G121400, Potri.010G003400, Potri.010G085000, Potri.011G106800, Potri.013G107500, Potri.T069900, Potri.001G460200, Potri.017G079300, Potri.004G222400, Potri.004G166700, Potri.010G146400,
Potri.005G038900, Potri.T078100, Potri.011G063400, Potri.017G044300, Potri.007G104800, Potri.003G073300, Potri.002G049500, Potri.007G067500, Potri.012G081400, Potri.016G126800, Potri.004G234700, Potri.015G135500, Potri.007G101500, Potri.006G178900, Potri.011G094900, Potri.018G042100, Potri.002G044100, Potri.005G095100, Potri.004G006200, Potri.001G182700, Potri.010G030500, Potri.018G052100, Potri.001G292600, Potri.008G223300, Potri.004G027600,
Potri.008G076000, Potri.001G314700, Potri.006G041500, Potri.015G027500, Potri.008G128000, Potri.T161300, Potri.001G070100, Potri.008G162900, Potri.018G065100, Potri.005G242100, Potri.019G129000, Potri.019G095200, Potri.009G025600, Potri.013G065100, Potri.010G174900, Potri.004G230200, Potri.016G084300, Potri.006G118500, Potri.001G369900, Potri.010G023500, Potri.007G098700, Potri.001G397400, Potri.014G142600, Potri.005G167400, Potri.001G237900,
Potri.014G061100, Potri.002G091500, Potri.003G064100, Potri.005G157400, Potri.014G163700, Potri.001G200200, Potri.013G149400, Potri.004G151100, Potri.010G133500, Potri.010G034200, Potri.002G166200, Potri.005G100200, Potri.005G121500, Potri.012G061300, Potri.007G116700, Potri.011G039800, Potri.013G017900, Potri.013G114200, Potri.018G102000, Potri.006G098400, Potri.005G121200, Potri.006G234200, Potri.006G228500, Potri.003G072800, Potri.T023300,
Potri.006G099900, Potri.006G081600, Potri.004G025600, Potri.002G036900, Potri.019G014300, Potri.T173300, Potri.002G230200, Potri.001G128300, Potri.014G096600, Potri.001G222500, Potri.013G117300, Potri.005G136400, Potri.009G139500, Potri.T127300, Potri.001G390100, Potri.009G081200, Potri.T169900, Potri.001G100900, Potri.017G019800, Potri.001G032800, Potri.011G020100, Potri.005G019900, Potri.016G005300, Potri.016G066100, Potri.004G205100,
Potri.001G024500, Potri.015G008800, Potri.001G449700, Potri.008G144700, Potri.013G001300, Potri.006G280900, Potri.017G103800, Potri.014G175900, Potri.012G076100, Potri.015G020000, Potri.003G160200, Potri.010G159400, Potri.014G140700, Potri.013G011400, Potri.011G060600, Potri.002G014900, Potri.017G128700, Potri.T149700, Potri.005G044100, Potri.002G104200, Potri.002G086900, Potri.001G373600, Potri.002G176600, Potri.T047700, Potri.002G089800,
Potri.008G002500, Potri.008G096000, Potri.008G035000, Potri.018G055700, Potri.005G251700, Potri.002G175100, Potri.011G120400, Potri.001G049000, Potri.001G194400, Potri.019G002300, Potri.T100800, Potri.017G003600, Potri.002G060200, Potri.016G040700, Potri.006G001500, Potri.002G039200, Potri.011G005900, Potri.010G249300, Potri.008G218800, Potri.014G161100, Potri.005G208800, Potri.001G124000, Potri.014G172100, Potri.002G026900, Potri.002G235200,
Potri.010G228300, Potri.007G077100, Potri.008G097100, Potri.006G140000, Potri.016G049800, Potri.005G130400, Potri.004G064900, Potri.019G054300, Potri.002G218300, Potri.003G192500, Potri.003G089800, Potri.018G053300, Potri.013G000900, Potri.008G124300, Potri.001G413600, Potri.015G031600, Potri.001G368900, Potri.010G250000, Potri.001G348200, Potri.010G246000, Potri.014G172000, Potri.004G065700, Potri.010G141000, Potri.007G045600, Potri.018G151600,
Potri.015G067300, Potri.005G231300, Potri.014G110200, Potri.008G054500, Potri.014G119900, Potri.019G066500, Potri.019G003400, Potri.013G062900, Potri.008G023800, Potri.013G086300, Potri.006G250400, Potri.014G107100, Potri.004G227200, Potri.008G043000, Potri.005G243200, Potri.018G038500, Potri.014G160300, Potri.005G220300, Potri.003G144600, Potri.018G122900, Potri.018G110800, Potri.005G150000, Potri.015G018000, Potri.010G220100, Potri.018G022300,
Potri.016G141700, Potri.001G218300, Potri.013G122400, Potri.015G086000, Potri.008G003500, Potri.006G069800, Potri.003G011800, Potri.005G110200, Potri.001G016300, Potri.001G150500, Potri.010G118700, Potri.014G155600, Potri.003G094900, Potri.006G216900, Potri.001G264100, Potri.010G196700, Potri.005G148100, Potri.004G236400, Potri.001G440600, Potri.004G230600, Potri.003G171300, Potri.012G033500, Potri.018G095900, Potri.004G030700, Potri.015G000800,
Potri.002G113600, Potri.006G186200, Potri.010G117200, Potri.011G134400, Potri.004G006600, Potri.003G097800, Potri.002G257000, Potri.006G043000, Potri.018G011000, Potri.014G001500, Potri.009G054200, Potri.012G064500, Potri.006G122200, Potri.016G011700, Potri.002G077500, Potri.013G078600, Potri.004G115900, Potri.001G429600, Potri.006G188700, Potri.013G091200, Potri.008G169900, Potri.T113400, Potri.001G026800, Potri.002G170100, Potri.012G099600,
Potri.008G059400, Potri.002G073200, Potri.019G020300, Potri.011G125400, Potri.006G071000, Potri.001G224900, Potri.005G207700, Potri.009G015700, Potri.017G149200, Potri.007G085300, Potri.003G085100, Potri.003G221200, Potri.001G021900, Potri.015G056600, Potri.013G120400, Potri.017G051300, Potri.T044400, Potri.014G049200, Potri.016G010200, Potri.009G101500, Potri.002G133700, Potri.002G209800, Potri.008G181200, Potri.007G112000, Potri.004G042800,
Potri.005G115000, Potri.006G114300, Potri.003G184700, Potri.010G187500, Potri.006G095000, Potri.006G027700, Potri.002G213100, Potri.014G047900, Potri.006G000200, Potri.016G136900, Potri.013G127300, Potri.009G034000, Potri.001G395300, Potri.002G082500, Potri.014G064000, Potri.007G083500, Potri.005G140200, Potri.003G046700, Potri.006G017200, Potri.016G090600, Potri.001G109300, Potri.002G002700, Potri.008G001100, Potri.001G032600, Potri.010G207900,
Potri.003G080100, Potri.003G013800, Potri.014G016900, Potri.017G010800, Potri.008G036300, Potri.001G150900, Potri.004G090500, Potri.006G267500, Potri.001G458300, Potri.015G014700, Potri.015G143200, Potri.009G094400, Potri.006G149600, Potri.008G190300, Potri.006G026300, Potri.006G173500, Potri.014G175100, Potri.010G030200, Potri.017G049200, Potri.015G071800, Potri.013G081800, Potri.016G064100, Potri.012G125300, Potri.008G018000, Potri.001G367300,
Potri.008G055500, Potri.010G148000, Potri.011G032400, Potri.002G140700, Potri.002G106900, Potri.011G071000, Potri.018G064300, Potri.003G207200, Potri.003G221600, Potri.013G153800, Potri.010G119300, Potri.018G089200, Potri.001G399100, Potri.010G198200, Potri.009G040800, Potri.T112700, Potri.010G161300, Potri.003G186700, Potri.006G246000, Potri.017G115400, Potri.014G114400, Potri.001G025400, Potri.011G051800, Potri.001G223100, Potri.002G089600,
Potri.003G203800, Potri.005G001200, Potri.017G043600, Potri.015G102500, Potri.002G242100, Potri.013G126600, Potri.011G056000, Potri.010G003900, Potri.003G190000, Potri.005G227100, Potri.001G315500, Potri.002G007800, Potri.004G218500, Potri.014G054800, Potri.006G106600, Potri.006G201900, Potri.005G093000, Potri.011G009900, Potri.016G140600, Potri.004G124300, Potri.004G232600, Potri.005G064600, Potri.016G032500, Potri.015G056300, Potri.005G228600,
Potri.010G124500, Potri.005G140000, Potri.003G224000, Potri.006G134600, Potri.001G250900, Potri.008G099900, Potri.006G060000, Potri.008G100400, Potri.019G076500, Potri.001G095400, Potri.013G011700, Potri.010G219200, Potri.005G135700, Potri.006G092800, Potri.001G187400, Potri.002G211100, Potri.018G026100, Potri.018G033100, Potri.011G109100, Potri.008G028600, Potri.003G095100, Potri.013G094800, Potri.018G137600, Potri.014G153700, Potri.002G076700,
Potri.T030400, Potri.015G001100, Potri.016G114600, Potri.001G185400, Potri.004G117500, Potri.014G114000, Potri.010G016900, Potri.008G164400, Potri.T147700, Potri.001G334000, Potri.006G128800, Potri.006G186000, Potri.009G014400, Potri.016G070700, Potri.017G002000, Potri.001G442800, Potri.009G030200, Potri.004G216100, Potri.012G142500, Potri.003G087400, Potri.008G136800, Potri.003G079000, Potri.006G046700, Potri.009G024800, Potri.011G096600,
Potri.002G072300, Potri.011G122300, Potri.002G239100, Potri.004G177500, Potri.T069800, Potri.010G072600, Potri.003G039400, Potri.002G174300, Potri.016G054600, Potri.001G324700, Potri.009G135400, Potri.013G060600, Potri.015G064800, Potri.010G031000, Potri.003G127500, Potri.017G046200, Potri.004G017100, Potri.002G189700, Potri.018G073000, Potri.003G083000, Potri.005G082800, Potri.005G070300, Potri.017G048400, Potri.005G051600, Potri.007G126100,
Potri.005G048800, Potri.008G126800, Potri.012G140800, Potri.010G251100, Potri.005G250100, Potri.006G061700, Potri.011G095900, Potri.010G103400, Potri.002G009600, Potri.004G207400, Potri.012G022400, Potri.001G291700, Potri.012G104500, Potri.001G409600, Potri.005G156400, Potri.007G001700, Potri.011G081600, Potri.008G070200, Potri.T131800, Potri.010G148200, Potri.014G009600, Potri.007G090500, Potri.011G011600, Potri.001G078700, Potri.005G034500,
Potri.016G125700, Potri.006G064500, Potri.015G057100, Potri.001G107900, Potri.011G140100, Potri.001G109800, Potri.017G054500, Potri.006G160200, Potri.019G084200, Potri.014G077500, Potri.012G008300, Potri.005G238900, Potri.001G268200, Potri.017G053300, Potri.014G114200, Potri.007G065900, Potri.006G010200, Potri.002G220200, Potri.001G173600, Potri.001G132500, Potri.012G058500, Potri.017G102400, Potri.009G155600, Potri.001G148700, Potri.008G102300,
Potri.001G154200, Potri.012G002200, Potri.003G107400, Potri.T022000, Potri.006G260300, Potri.T072300, Potri.004G203700, Potri.008G163300, Potri.004G200500, Potri.008G039400, Potri.005G039100, Potri.017G131400, Potri.015G043600, Potri.010G128900, Potri.001G082900, Potri.012G070400, Potri.008G225300, Potri.005G039800, Potri.018G101300, Potri.015G048700, Potri.007G079700, Potri.001G082700, Potri.T081100, Potri.002G137800, Potri.001G309800,
Potri.017G109900, Potri.005G178400, Potri.002G205200, Potri.004G024700, Potri.011G093500, Potri.005G095200, Potri.016G002300, Potri.002G119000, Potri.001G130900, Potri.001G092000, Potri.006G220600, Potri.004G067300, Potri.009G028700, Potri.017G010700, Potri.014G001400, Potri.003G113200, Potri.T123600, Potri.019G104800, Potri.013G069200, Potri.006G229900, Potri.006G104200, Potri.T170600, Potri.014G022000, Potri.012G138400, Potri.009G005200,
Potri.010G005500, Potri.005G126100, Potri.004G059600, Potri.003G217700, Potri.005G155700, Potri.011G057900, Potri.008G158500, Potri.019G020100, Potri.T129200, Potri.005G041400, Potri.001G160300, Potri.005G022000, Potri.009G112500, Potri.T010000, Potri.005G073200, Potri.008G127100, Potri.018G117700, Potri.005G260100, Potri.001G318700, Potri.006G263600, Potri.002G083100, Potri.T080900, Potri.001G087900, Potri.001G210100, Potri.004G080700,
Potri.006G221200, Potri.008G151600, Potri.016G082700, Potri.004G216900, Potri.018G045900, Potri.016G057000, Potri.017G135400, Potri.004G135700, Potri.005G121000, Potri.001G289200, Potri.004G210000, Potri.017G119700, Potri.019G037600, Potri.003G168100, Potri.001G092700, Potri.006G116000, Potri.004G217200, Potri.001G347100, Potri.002G254900, Potri.004G081400, Potri.013G161700, Potri.003G053400, Potri.004G016300, Potri.004G141400, Potri.009G056700,
Potri.005G108100, Potri.004G059400, Potri.001G224500, Potri.006G185300, Potri.002G178500, Potri.003G137400, Potri.001G250500, Potri.003G076900, Potri.011G017200, Potri.012G123400, Potri.004G078600, Potri.010G233500, Potri.001G469500, Potri.014G022100, Potri.007G071500, Potri.003G073000, Potri.T091800, Potri.007G033000, Potri.010G007100, Potri.005G033000, Potri.011G106900, Potri.006G242600, Potri.015G108600, Potri.004G183300, Potri.004G063500,
Potri.010G254200, Potri.009G084800, Potri.007G000500, Potri.T155200, Potri.001G352600, Potri.001G416000, Potri.005G137400, Potri.006G108900, Potri.018G046400, Potri.016G052900, Potri.018G026300, Potri.002G076900, Potri.018G020800, Potri.011G064300, Potri.006G001400, Potri.010G239400, Potri.001G186600, Potri.002G112200, Potri.002G060400, Potri.017G053700, Potri.001G427200, Potri.001G159000, Potri.T033800, Potri.T038200, Potri.009G059000,
Potri.016G112700, Potri.018G114400, Potri.003G082300, Potri.010G227500, Potri.007G119100, Potri.001G037400, Potri.011G135000, Potri.T062100, Potri.005G074900, Potri.008G106800, Potri.016G077400, Potri.010G016600, Potri.015G122100, Potri.018G115700, Potri.011G154000, Potri.T064000, Potri.011G120600, Potri.013G136300, Potri.015G027800, Potri.009G016400, Potri.003G008800, Potri.010G009300, Potri.015G080900, Potri.014G130000, Potri.006G127300,
Potri.016G133900, Potri.001G020300, Potri.010G163500, Potri.002G130000, Potri.007G012300, Potri.005G240900, Potri.009G007300, Potri.004G207900, Potri.006G140400, Potri.005G034300, Potri.008G073700, Potri.017G135500, Potri.018G150300, Potri.016G115600, Potri.006G055600, Potri.015G142600, Potri.003G038400, Potri.002G105200, Potri.T097700, Potri.013G019000, Potri.003G195700, Potri.006G013400, Potri.008G184200, Potri.T006500, Potri.007G103600,
Potri.017G101000, Potri.018G085500, Potri.017G071600, Potri.017G060300, Potri.007G041100, Potri.002G250400, Potri.001G009100, Potri.010G065800, Potri.002G217100, Potri.007G140500, Potri.004G097800, Potri.008G202100, Potri.008G133300, Potri.002G207200, Potri.008G007200, Potri.017G065500, Potri.T013000, Potri.015G094500, Potri.001G329300, Potri.T055000, Potri.003G164500, Potri.002G006400, Potri.001G008900, Potri.005G201900, Potri.012G094400,
Potri.006G026700, Potri.010G192900, Potri.008G138400, Potri.T061900, Potri.005G086800, Potri.009G078900, Potri.005G101800, Potri.018G120500, Potri.T063300, Potri.005G157100, Potri.010G184500, Potri.015G137500, Potri.001G420900, Potri.015G068900, Potri.001G019400, Potri.019G103500, Potri.011G117500, Potri.002G069200, Potri.005G141800, Potri.010G122000, Potri.010G103200, Potri.011G065100, Potri.001G379700, Potri.014G032700, Potri.010G188900,
Potri.003G116200, Potri.013G134500, Potri.007G089400, Potri.010G017500, Potri.010G118000, Potri.001G395100, Potri.006G011600, Potri.015G104200, Potri.010G206800, Potri.012G100100, Potri.010G194300, Potri.014G150000, Potri.001G256300, Potri.006G048800, Potri.010G213800, Potri.005G100900, Potri.006G177500, Potri.009G161300, Potri.005G079300, Potri.006G230600, Potri.006G273700, Potri.016G100500, Potri.016G043600, Potri.017G029700, Potri.009G091400,
Potri.014G044400, Potri.007G101900, Potri.011G163600, Potri.011G112300, Potri.003G102700, Potri.005G221600, Potri.006G148500, Potri.010G048100, Potri.009G088600, Potri.011G168900, Potri.016G018900, Potri.007G123100, Potri.014G165400, Potri.005G198800, Potri.002G189400, Potri.003G023600, Potri.007G061100, Potri.010G082700, Potri.007G128700, Potri.013G031500, Potri.018G025600, Potri.001G463100, Potri.001G266700, Potri.013G077700, Potri.001G069300,
Potri.003G054800, Potri.007G060900, Potri.004G212800, Potri.006G179300, Potri.004G064500, Potri.003G019600, Potri.009G063100, Potri.014G043500, Potri.005G115500, Potri.011G122900, Potri.007G114800, Potri.001G186000, Potri.009G023300, Potri.018G073800, Potri.008G059000, Potri.005G079500, Potri.001G275400, Potri.006G025600, Potri.018G086200, Potri.001G452200, Potri.014G030100, Potri.015G048300, Potri.007G142100, Potri.002G058200, Potri.007G016200,
Potri.010G137400, Potri.012G064200, Potri.001G312500, Potri.002G043300, Potri.012G069800, Potri.001G023200, Potri.016G003400, Potri.005G226900, Potri.011G109700, Potri.017G001800, Potri.013G118700, Potri.009G029200, Potri.002G054700, Potri.009G141500, Potri.009G101800, Potri.006G131100, Potri.019G049800, Potri.005G101200, Potri.013G117500, Potri.015G025100, Potri.005G180600, Potri.003G211600, Potri.010G220400, Potri.002G207700, Potri.001G204600,
Potri.002G085300, Potri.001G060600, Potri.018G018100, Potri.019G036600, Potri.002G078600, Potri.009G129500, Potri.005G042900, Potri.011G132400, Potri.012G085700, Potri.014G055600, Potri.016G127000, Potri.006G071800, Potri.010G164800, Potri.009G144300, Potri.019G088400, Potri.008G012300, Potri.010G122700, Potri.017G106100, Potri.004G014300, Potri.013G051300, Potri.002G191000, Potri.007G026800, Potri.004G135800, Potri.015G107000, Potri.013G069300,
Potri.010G181200, Potri.001G307000, Potri.005G154900, Potri.013G089800, Potri.008G182100, Potri.001G266500, Potri.010G214100, Potri.013G130900, Potri.008G146500, Potri.013G146900, Potri.008G077000, Potri.012G140000, Potri.006G165700, Potri.001G043400, Potri.006G138000, Potri.014G154400, Potri.014G159500, Potri.006G080400, Potri.003G011300, Potri.014G092700, Potri.012G134300, Potri.018G143800, Potri.006G265000, Potri.006G224200, Potri.007G102700,
Potri.015G029500, Potri.003G095800, Potri.018G088800, Potri.008G086300, Potri.007G022200, Potri.001G431000, Potri.009G120700, Potri.013G011500, Potri.002G164300, Potri.006G217500, Potri.018G022100, Potri.001G210200, Potri.005G131500, Potri.005G104100, Potri.002G095900, Potri.010G233600, Potri.001G229500, Potri.017G038200, Potri.004G048600, Potri.014G144000, Potri.012G098500, Potri.002G214500, Potri.010G243000, Potri.014G031200, Potri.017G007600,
Potri.004G144500, Potri.010G229100, Potri.007G127200, Potri.006G247400, Potri.001G015900, Potri.013G066400, Potri.001G421200, Potri.005G058700, Potri.017G144400, Potri.006G124600, Potri.017G050900, Potri.016G022000, Potri.T179100, Potri.013G039900, Potri.011G058400, Potri.019G118900, Potri.010G098100, Potri.005G105300, Potri.014G198300, Potri.015G139500, Potri.001G046700, Potri.015G085200, Potri.008G082800, Potri.016G033000, Potri.004G049500,
Potri.001G218600, Potri.010G096000, Potri.001G052800, Potri.008G133200, Potri.006G150800, Potri.001G184000, Potri.005G014600, Potri.006G207000, Potri.008G181900, Potri.010G051800, Potri.019G131100, Potri.011G136200, Potri.013G115100, Potri.005G068200, Potri.007G103200, Potri.014G059300, Potri.001G081200, Potri.T004000, Potri.014G025700, Potri.002G006900, Potri.019G098900, Potri.001G432900, Potri.007G056000, Potri.017G097000, Potri.005G054700,
Potri.009G106500, Potri.010G004700, Potri.011G128300, Potri.006G254800, Potri.016G068900, Potri.002G160200, Potri.019G039600, Potri.005G084500, Potri.001G346700, Potri.015G105900, Potri.009G131800, Potri.007G043000, Potri.004G182900, Potri.006G064100, Potri.003G097400, Potri.010G112000, Potri.001G061000, Potri.007G002400, Potri.008G196800, Potri.013G110900, Potri.T007300, Potri.009G041500, Potri.006G197000, Potri.T005300, Potri.006G244000,
Potri.001G372800, Potri.002G068900, Potri.001G273000, Potri.T001500, Potri.003G149000, Potri.001G251900, Potri.018G107000, Potri.001G247100, Potri.013G094200, Potri.006G153200, Potri.013G002200, Potri.003G022600, Potri.002G248600, Potri.009G151000, Potri.016G032700, Potri.014G068300, Potri.007G027600, Potri.004G061000, Potri.001G178800, Potri.003G031700, Potri.002G129300, Potri.012G119800, Potri.007G069500, Potri.007G038800, Potri.002G144500,
Potri.008G094600, Potri.015G070000, Potri.007G146300, Potri.017G015600, Potri.011G082000, Potri.001G136400, Potri.006G222700, Potri.001G130200, Potri.010G202800, Potri.018G058200, Potri.003G121900, Potri.015G067200, Potri.016G000800, Potri.T005100, Potri.001G305000, Potri.010G242800, Potri.017G055900, Potri.004G228500, Potri.018G077000, Potri.006G231200, Potri.018G132800, Potri.007G131300, Potri.008G026100, Potri.001G413200, Potri.008G126900,
Potri.007G019400, Potri.015G078400, Potri.005G149900, Potri.013G109300, Potri.017G144000, Potri.009G154500, Potri.002G141200, Potri.009G142900, Potri.007G093600, Potri.018G035400, Potri.007G050300, Potri.008G057400, Potri.006G064900, Potri.008G067000, Potri.001G182300, Potri.004G030200, Potri.004G179700, Potri.002G051300, Potri.001G138000, Potri.010G059400, Potri.001G048600, Potri.018G115500, Potri.017G121000, Potri.001G072900, Potri.013G021800,
Potri.010G151300, Potri.008G128800, Potri.010G247800, Potri.009G149800, Potri.018G128400, Potri.008G140900, Potri.005G093200, Potri.001G245700, Potri.001G256100, Potri.010G204200, Potri.014G138900, Potri.003G146300, Potri.018G076800, Potri.004G086100, Potri.008G015600, Potri.002G021900, Potri.005G259700, Potri.001G432700, Potri.001G385200, Potri.003G214700, Potri.010G052800, Potri.002G258900, Potri.015G007000, Potri.019G063500, Potri.005G218100,
Potri.001G309100, Potri.002G055200, Potri.010G089800, Potri.016G071000, Potri.015G113400, Potri.013G035800, Potri.018G109800, Potri.001G233100, Potri.002G090300, Potri.006G245900, Potri.008G091900, Potri.005G222700, Potri.003G015800, Potri.002G188600, Potri.001G233800, Potri.014G180200, Potri.005G137300, Potri.006G133200, Potri.009G091600, Potri.007G031200, Potri.018G055200, Potri.011G045300, Potri.001G412200, Potri.009G081300, Potri.T165600,
Potri.007G098500, Potri.012G136200, Potri.001G120800, Potri.017G098500, Potri.005G009200, Potri.011G034200, Potri.001G147400, Potri.019G090700, Potri.018G142300, Potri.001G323100, Potri.001G237100, Potri.002G183600, Potri.006G150400, Potri.015G114200, Potri.005G047600, Potri.001G006100, Potri.013G119700, Potri.003G167500, Potri.010G152200, Potri.016G078600, Potri.010G122500, Potri.012G076400, Potri.T002800, Potri.005G084700, Potri.006G147300,
Potri.013G082600, Potri.005G163600, Potri.008G064800, Potri.006G280000, Potri.001G001400, Potri.014G145200, Potri.001G325000, Potri.008G041100, Potri.002G005100, Potri.001G311000, Potri.002G237600, Potri.T135000, Potri.002G181200, Potri.004G055600, Potri.002G079600, Potri.003G196700, Potri.016G016500, Potri.010G057000, Potri.001G042600, Potri.019G094400, Potri.009G053600, Potri.001G345500, Potri.016G115700, Potri.001G424300, Potri.001G437900

Regulon: Potri.002G151700 targets
